Regulon: Bv1_003640_tkfj targets
Species: Beta vulgaris
Database: PlantRegMap
Method: promoter scan with the factor's binding motif, no further support

Genes with the motif in their promoter (1022):
Bv1_000180_nxgw, Bv1_000570_qham, Bv1_001840_qpae, Bv1_002180_rrwi, Bv1_002590_nyks, Bv1_003020_ckxq, Bv1_003640_tkfj, Bv1_003710_pzdo, Bv1_003800_fwih, Bv1_004060_xhfp, Bv1_004720_hxrm, Bv1_005040_jdsz, Bv1_005080_arnr, Bv1_005700_swxz, Bv1_005930_jsht, Bv1_006290_wfni, Bv1_006400_drze, Bv1_006420_oxmt, Bv1_006600_jood, Bv1_006830_unuu, Bv1_007471z22, Bv1_007850_oprm, Bv1_008310_exza, Bv1_008450_wfuk, Bv1_008560_zkoj,
Bv1_008580_xfzg, Bv1_009070_pcxr, Bv1_009290_cnou, Bv1_009971z48, Bv1_010440_wmet, Bv1_010940_yjik, Bv1_010960_zfms, Bv1_011460_nxhk, Bv1_011800_wchw, Bv1_011880_nour, Bv1_012100_dcro, Bv1_012150_uyem, Bv1_012240_pixh, Bv1_012250_qmuw, Bv1_012950_cfmo, Bv1_012991z139, Bv1_013640_gmwi, Bv1_013900_mfmx, Bv1_013901z188, Bv1_014301z206, Bv1_014341z208, Bv1_014351z211, Bv1_014510_wjkq, Bv1_014740_irxh, Bv1_015630_umuy,
Bv1_015650_xstx, Bv1_015820_oeuc, Bv1_015970_khmk, Bv1_016340_zfif, Bv1_016350_zekp, Bv1_016490_ogom, Bv1_016640_jpjp, Bv1_016800_akpr, Bv1_018440_rcps, Bv1_018830_jytm, Bv1_019090_rims, Bv1_020130_eqxy, Bv1_020290_jpet, Bv1_020410_dkjg, Bv1_020580_sdyo, Bv1_020691z260, Bv1_020740_tpwj, Bv1_020820_hfrm, Bv1_020871z267, Bv1_021011z270, Bv1_021130_kmjg, Bv1_021191z272, Bv1_021420_nhrm, Bv1_021660_ejwm, Bv1_021841z296,
Bv1_021841z297, Bv1_022450_ieyq, Bv1_022600_rysj, Bv1_022671z310, Bv1_023000_smrx, Bv2_023780_zeoj, Bv2_024290_rmpf, Bv2_025120_nfyw, Bv2_025190_fddj, Bv2_025300_tzou, Bv2_025460_xhyw, Bv2_025890_xedc, Bv2_025920_fosn, Bv2_026190_fqzn, Bv2_026530_jsxe, Bv2_026840_jycs, Bv2_026850_aizd, Bv2_027000_wkex, Bv2_027440_nfqy, Bv2_027610_wesy, Bv2_028260_nxuk, Bv2_028270_dkfz, Bv2_028710_xwtz, Bv2_028720_kyef, Bv2_029260_fpsj,
Bv2_029360_cysk, Bv2_029500_nmdf, Bv2_029600_arzj, Bv2_030170_sshk, Bv2_030280_earp, Bv2_030930_jgfu, Bv2_030970_mpjm, Bv2_031100_xacx, Bv2_031280_uige, Bv2_033620_pqrr, Bv2_033720_ctmu, Bv2_034200_yuhq, Bv2_034510_ifim, Bv2_034730_thyx, Bv2_035200_axph, Bv2_035290_xyxs, Bv2_035300_hfny, Bv2_035420_ytmj, Bv2_035680_qapk, Bv2_036010_efiq, Bv2_036340_ccce, Bv2_036360_cdnd, Bv2_036771z409, Bv2_036790_tinc, Bv2_036971z424,
Bv2_037080_ecai, Bv2_037170_kqeg, Bv2_037180_ecra, Bv2_037360_oath, Bv2_037491z444, Bv2_037531z447, Bv2_037671z452, Bv2_038001z464, Bv2_038071z468, Bv2_038160_iwcd, Bv2_038161z472, Bv2_038181z474, Bv2_038301z486, Bv2_038371z489, Bv2_038371z490, Bv2_038951z495, Bv2_039111z501, Bv2_039180_gayd, Bv2_039390_aygx, Bv2_039980_jfea, Bv2_040200_zwdc, Bv2_040260_zkee, Bv2_040290_sjtg, Bv2_040420_moun, Bv2_041030_yezz,
Bv2_042130_yxqm, Bv2_042780_fita, Bv2_043200_faek, Bv2_043910_atme, Bv2_044031z592, Bv2_044290_czcx, Bv2_044600_drzk, Bv2_044760_hzge, Bv2_045070_woxi, Bv2_045920_gycn, Bv2_046310_tsyo, Bv2_046320_tmaz, Bv2_046380_tadx, Bv2_046430_jsym, Bv2_047201z661, Bv2_047350_resw, Bv2_047600_uhic, Bv2_047620_ppjr, Bv2_047710_fecm, Bv2_047761z677, Bv2_047930_cpjt, Bv3_048950_wrtz, Bv3_048970_ynxo, Bv3_049500_swjs, Bv3_049570_jofu,
Bv3_050400_dcck, Bv3_050410_owet, Bv3_050730_pwik, Bv3_050750_inhj, Bv3_051050_qrsy, Bv3_051260_emgi, Bv3_051290_kcgn, Bv3_051300_dgug, Bv3_051360_kzro, Bv3_051420_ggdn, Bv3_051540_ecuw, Bv3_051570_jtjm, Bv3_051690_efgg, Bv3_051781z683, Bv3_051820_nxmx, Bv3_052140_kzes, Bv3_052390_txye, Bv3_052460_ahhw, Bv3_052580_wurf, Bv3_052920_hcwy, Bv3_053180_prah, Bv3_053280_czdf, Bv3_053480_grhu, Bv3_053850_jmwi, Bv3_054180_pcrr,
Bv3_054650_cpgx, Bv3_055220_osmq, Bv3_055410_ufzo, Bv3_055630_uscx, Bv3_055650_imfc, Bv3_056520_mqpy, Bv3_056780_teus, Bv3_056910_oacn, Bv3_057220_eraa, Bv3_057230_ewfj, Bv3_057450_tpmt, Bv3_057750_kgww, Bv3_058011z741, Bv3_058390_kpaa, Bv3_058510_ugws, Bv3_058530_sxzq, Bv3_058810_ycxy, Bv3_058860_ccxu, Bv3_059350_gtek, Bv3_059380_haqg, Bv3_059720_tshd, Bv3_059890_kduy, Bv3_060071z771, Bv3_060580_smcc, Bv3_061400_psjr,
Bv3_061860_uwfi, Bv3_062770_jckn, Bv3_063420_jqsz, Bv3_063430_uiic, Bv3_063740_scwo, Bv3_064100_rpsa, Bv3_064710_rwwh, Bv3_064720_desq, Bv3_065450_zowy, Bv3_066000_riyk, Bv3_066260_pfys, Bv3_066330_quoj, Bv3_066470_ctjq, Bv3_066590_ignp, Bv3_066991z824, Bv3_067040_qmhg, Bv3_067061z826, Bv3_067180_ykdh, Bv3_067380_dshn, Bv3_067500_qied, Bv3_068040_epjf, Bv3_068240_ksfm, Bv3_068270_hter, Bv3_068310_rane, Bv3_068480_xqjo,
Bv3_069131z876, Bv3_069211z877, Bv3_069221z880, Bv3_069271z884, Bv3_069550_sijd, Bv3_069670_rpto, Bv3_069820_oftq, Bv3_069861z896, Bv3_069871z898, Bv3_070041z910, Bv3_070160_kwxi, Bv4_071670_rpwd, Bv4_071710_xxkn, Bv4_072730_fagd, Bv4_073300_swaf, Bv4_073370_jzir, Bv4_073600_tgue, Bv4_074310_kzte, Bv4_076310_eyif, Bv4_076440_iwyj, Bv4_076690_reof, Bv4_076780_nxng, Bv4_077290_jnyh, Bv4_077860_jqdf, Bv4_078310_qzzg,
Bv4_079060_eons, Bv4_079100_njay, Bv4_079140_xstj, Bv4_079290_khdf, Bv4_079660_uwpd, Bv4_080330_pijg, Bv4_080860_gdmq, Bv4_081300_apqo, Bv4_081380_igyi, Bv4_081710_ifnk, Bv4_081910_ekxr, Bv4_082260_dzqn, Bv4_082340_eeuz, Bv4_082350_qhtu, Bv4_083550_nnme, Bv4_083660_worq, Bv4_084371z1024, Bv4_084461z1029, Bv4_084461z1030, Bv4_084750_jiks, Bv4_085131z1048, Bv4_085220_ipsh, Bv4_085280_doyk, Bv4_085591z1059, Bv4_085941z1067,
Bv4_086340_qohc, Bv4_086351z1078, Bv4_086411z1080, Bv4_086420_hqgp, Bv4_086581z1086, Bv4_087030_jeer, Bv4_087830_axmy, Bv4_088280_izzs, Bv4_089310_kcsr, Bv4_090210_imfk, Bv4_090251z1137, Bv4_090710_jgof, Bv4_091760_pgtz, Bv4_092540_frad, Bv4_092860_ofcr, Bv4_092861z1167, Bv4_092870_epwg, Bv4_093180_nknt, Bv4_093310_sifs, Bv4_093450_psuk, Bv4_093570_atyj, Bv4_093580_cxww, Bv4_093861z1188, Bv4_093880_ywrx, Bv4_094030_qkdi,
Bv4_094261z1207, Bv4_094261z1208, Bv4_094331z1213, Bv4_094891z1227, Bv4_095020_icak, Bv4_095210_pukd, Bv4_095230_uaax, Bv4_095340_cxsz, Bv4_095520_ieyo, Bv4_095620_zjad, Bv4_095941z1255, Bv4_095960_ssin, Bv4_096050_hdyf, Bv4_096071z1262, Bv4_096201z1269, Bv4_096260_mtgc, Bv4_096341z1274, Bv4_096660_dyig, Bv4_096860_swtw, Bv4_097421z1300, Bv4_097471z1303, Bv5_098030_aoom, Bv5_098060_ztie, Bv5_098910_tosq, Bv5_099230_hsxq,
Bv5_099540_mdqz, Bv5_099760_ytuw, Bv5_100040_jwqa, Bv5_100310_djtr, Bv5_100630_zekf, Bv5_100700_zcuq, Bv5_101060_ctfa, Bv5_101180_jwkx, Bv5_101310_xehr, Bv5_101950_siwa, Bv5_102000_ztyn, Bv5_102750_cmhg, Bv5_102850_riew, Bv5_102930_zweh, Bv5_102940_qcrz, Bv5_103020_mmxt, Bv5_103360_emgs, Bv5_103910_hqhp, Bv5_104020_ujut, Bv5_104061z1346, Bv5_104320_qkpz, Bv5_104911z1357, Bv5_104990_sqjs, Bv5_105030_epem, Bv5_105510_nqjm,
Bv5_105720_xiyd, Bv5_105961z1366, Bv5_106250_gkpo, Bv5_106740_mznh, Bv5_106801z1377, Bv5_106820_tofq, Bv5_107080_ytee, Bv5_107191z1388, Bv5_107370_rsxd, Bv5_107621z1398, Bv5_107661z1399, Bv5_107791z1401, Bv5_108011z1410, Bv5_108081z1412, Bv5_108110_ocra, Bv5_108160_idhp, Bv5_108920_fgau, Bv5_109251z1439, Bv5_109340_uruc, Bv5_109360_mnjm, Bv5_109710_mfgh, Bv5_110131z1470, Bv5_110231z1481, Bv5_110251z1483, Bv5_110740_ygnn,
Bv5_110790_soxf, Bv5_111100_tepp, Bv5_111111z1512, Bv5_111261z1521, Bv5_111421z1527, Bv5_112011z1553, Bv5_112541z1574, Bv5_112581z1576, Bv5_113280_khyf, Bv5_113870_adhy, Bv5_114310_fqgf, Bv5_114350_cnci, Bv5_114670_ugrd, Bv5_114690_tgds, Bv5_115300_cjoq, Bv5_115491z1637, Bv5_116010_ecar, Bv5_116330_cygp, Bv5_116760_oist, Bv5_116820_gfja, Bv5_117080_xahf, Bv5_117110_ewjc, Bv5_117130_ruyj, Bv5_117491z1649, Bv5_117510_pqof,
Bv5_118030_hfyc, Bv5_118400_mdpi, Bv5_118540_rshm, Bv5_118690_qeox, Bv5_119570_yood, Bv5_119580_dudn, Bv5_119830_kmyx, Bv5_119860_yrix, Bv5_120020_kwuq, Bv5_120190_mqku, Bv5_120370_zigj, Bv5_120760_hefk, Bv5_121750_juqn, Bv5_122050_fxpn, Bv5_122180_aeeg, Bv5_122490_gtzu, Bv5_122530_dcir, Bv5_122550_anjp, Bv5_122590_iwym, Bv5_122890_sfou, Bv5_123370_phyi, Bv5_123460_awqj, Bv5_123680_hopz, Bv5_123860_xeht, Bv5_124031z1690,
Bv5_124440_ofsn, Bv5_124680_rnqu, Bv5_124761z1715, Bv5_124830_xiuw, Bv5_125120_schn, Bv5_125940_mdsr, Bv5_125970_fwfc, Bv5_126061z1752, Bv5_126270_czqi, Bv5_126391z1769, Bv5_126450_aynx, Bv5_126830_jtgy, Bv5_126880_qzmh, Bv5_127120_xqhw, Bv6_127380_zpdy, Bv6_128300_epwq, Bv6_128440_eqnm, Bv6_129380_msqq, Bv6_129560_zenr, Bv6_130520_mgwj, Bv6_130850_hfat, Bv6_131000_xxzs, Bv6_131570_rzdr, Bv6_132160_wznq, Bv6_132580_zkyr,
Bv6_132980_satj, Bv6_133720_orxo, Bv6_134030_uxuh, Bv6_134470_cntf, Bv6_134770_pkma, Bv6_135430_jkic, Bv6_135750_rfqt, Bv6_136390_osyr, Bv6_136420_wgyk, Bv6_137010_taod, Bv6_137510_tueg, Bv6_138380_kjqf, Bv6_138400_whec, Bv6_138440_etph, Bv6_138530_ywks, Bv6_138890_erjw, Bv6_138980_ctxx, Bv6_139270_nryx, Bv6_139380_kpta, Bv6_139431z1871, Bv6_139460_qytc, Bv6_139651z1876, Bv6_139960_dwyx, Bv6_140130_ymko, Bv6_140220_phyf,
Bv6_140271z1895, Bv6_140921z1911, Bv6_141110_ycim, Bv6_141131z1915, Bv6_141271z1921, Bv6_142001z1950, Bv6_142131z1955, Bv6_142301z1961, Bv6_142431z1973, Bv6_142570_jxeg, Bv6_142970_whmk, Bv6_143110_pgda, Bv6_143370_zjmi, Bv6_143620_cnch, Bv6_143741z2025, Bv6_143891z2029, Bv6_144180_imzi, Bv6_144191z2042, Bv6_144201z2045, Bv6_144211z2048, Bv6_144250_sret, Bv6_144291z2053, Bv6_144311z2054, Bv6_144470_muac, Bv6_144581z2068,
Bv6_144740_ggin, Bv6_144881z2075, Bv6_145110_fnhu, Bv6_145391z2097, Bv6_145460_qdwn, Bv6_145690_mtzt, Bv6_145901z2120, Bv6_145970_fwnj, Bv6_146710_tkdd, Bv6_146750_xfqj, Bv6_146990_iuqd, Bv6_147360_coef, Bv6_147461z2156, Bv6_148110_nuir, Bv6_148500_cagy, Bv6_148570_kipz, Bv6_148710_ymdr, Bv6_148730_ujrk, Bv6_148930_jymk, Bv6_149020_tdds, Bv6_149291z2178, Bv6_150390_satn, Bv6_150400_znhd, Bv6_150590_kuew, Bv6_150660_wqes,
Bv6_150850_qrzc, Bv6_150980_eodk, Bv6_150990_qskt, Bv6_151000_tfjp, Bv6_151270_ioyc, Bv6_151360_rosm, Bv6_152540_ucsi, Bv6_152761z2198, Bv6_152870_furk, Bv6_154250_dhky, Bv6_154380_aptd, Bv6_154500_dksz, Bv6_154650_swfr, Bv6_155210_mmuz, Bv6_155551z2214, Bv6_155751z2228, Bv6_155850_rdsf, Bv6_155870_mnuj, Bv7_157300_nzga, Bv7_157430_dgws, Bv7_157640_stra, Bv7_158010_kchi, Bv7_159040_xqku, Bv7_159550_zkrf, Bv7_159880_nyaj,
Bv7_160080_xqpw, Bv7_161130_nget, Bv7_161961z2333, Bv7_162180_szrz, Bv7_162270_todi, Bv7_162470_ofmh, Bv7_162570_jsyr, Bv7_162670_zqsz, Bv7_163131z2357, Bv7_163311z2362, Bv7_163330_nqgo, Bv7_163691z2379, Bv7_163830_oyxc, Bv7_163871z2385, Bv7_163911z2387, Bv7_163920_hqef, Bv7_163941z2388, Bv7_163971z2393, Bv7_164000_fgsn, Bv7_164011z2395, Bv7_164021z2398, Bv7_164021z2401, Bv7_164370_ikne, Bv7_164390_fxcc, Bv7_164410_pxwo,
Bv7_164580_swwm, Bv7_164741z2438, Bv7_164790_knzm, Bv7_164831z2444, Bv7_165050_xztj, Bv7_165480_prjg, Bv7_165511z2468, Bv7_165511z2469, Bv7_165630_txie, Bv7_165810_eekt, Bv7_165891z2485, Bv7_165911z2488, Bv7_165911z2489, Bv7_165930_mpxt, Bv7_165981z2495, Bv7_166051z2498, Bv7_166141z2501, Bv7_166160_hftr, Bv7_166250_wdiq, Bv7_166501z2519, Bv7_166580_udec, Bv7_166670_maiz, Bv7_166890_ajxr, Bv7_167060_xxzd, Bv7_167091z2538,
Bv7_167580_sucz, Bv7_167710_wpnr, Bv7_168530_kkms, Bv7_169630_gsed, Bv7_169670_rimr, Bv7_169680_ipgy, Bv7_170210_onnc, Bv7_170470_eztu, Bv7_170510_utke, Bv7_170820_gjwy, Bv7_171130_aeas, Bv7_171300_coxw, Bv7_171400_fise, Bv7_171540_trqg, Bv7_171730_uypr, Bv7_171990_sxrm, Bv7_172150_pptz, Bv7_172160_nhzq, Bv7_172280_mipw, Bv7_172860_jqds, Bv7_173320_ntcj, Bv7_173670_ugqo, Bv7_173700_gthp, Bv7_173891z2602, Bv7_174140_manw,
Bv7_174420_caqy, Bv7_174430_ipgp, Bv7_174560_ynzf, Bv7_174800_ekzq, Bv7_176330_yoqe, Bv7_176570_fgjx, Bv7_176860_dyfr, Bv7_176990_iyqa, Bv7_177160_cpmi, Bv7_177191z2618, Bv7_177830_tprw, Bv7_177910_cdct, Bv7_178050_meus, Bv7_178351z2646, Bv7_178741z2651, Bv7_178750_hyug, Bv7_178820_eohu, Bv7_179290_kcrj, Bv7_179951z2675, Bv7_180070_zhzf, Bv7_180490_qzij, Bv7_180651z2697, Bv7_180700_emck, Bv7_180820_auit, Bv8_181150_pemc,
Bv8_181350_ouaf, Bv8_181370_dxny, Bv8_181400_zguf, Bv8_181610_isxs, Bv8_182660_gzjr, Bv8_182720_cpes, Bv8_185030_xhua, Bv8_185250_oakx, Bv8_185820_cggz, Bv8_186000_dpty, Bv8_186680_fswh, Bv8_187141z2760, Bv8_187150_ntzf, Bv8_187191z2762, Bv8_187351z2769, Bv8_187581z2782, Bv8_187631z2790, Bv8_187690_rjam, Bv8_187890_yikp, Bv8_187970_taqm, Bv8_187991z2809, Bv8_188031z2814, Bv8_188031z2815, Bv8_188031z2816, Bv8_188040_qeaj,
Bv8_188121z2823, Bv8_188330_dgxr, Bv8_188421z2835, Bv8_188600_ctnt, Bv8_189301z2867, Bv8_189551z2878, Bv8_189761z2888, Bv8_189860_jukz, Bv8_189870_jzfg, Bv8_189981z2894, Bv8_190290_tyoi, Bv8_190300_dugp, Bv8_190310_kiig, Bv8_190440_esqs, Bv8_190470_fhpe, Bv8_191080_zfdo, Bv8_191190_atpg, Bv8_191780_xjma, Bv8_192130_tnpc, Bv8_192550_ewce, Bv8_192690_amnn, Bv8_193080_esym, Bv8_193570_nkfe, Bv8_193920_wipw, Bv8_193990_hpwn,
Bv8_194400_ozpy, Bv8_195070_juou, Bv8_195090_ncfi, Bv8_195240_dpnt, Bv8_195250_eeyi, Bv8_195590_pcot, Bv8_195870_rfyd, Bv8_196120_ywpq, Bv8_196200_qjnt, Bv8_196261z2938, Bv8_196400_omxo, Bv8_196480_thcc, Bv8_196520_eqtd, Bv8_196560_wyic, Bv8_196670_ezcs, Bv8_196730_uzpt, Bv8_197210_xcjq, Bv8_198020_edty, Bv8_198380_ihoy, Bv8_198390_oafh, Bv8_198740_ezix, Bv8_198960_wwzw, Bv8_199160_uneq, Bv8_199530_hdrr, Bv8_200590_ntfp,
Bv8_200701z2964, Bv8_200930_didu, Bv8_201011z2974, Bv8_201131z2982, Bv8_201171z2984, Bv8_201581z2993, Bv9_202471z3014, Bv9_202900_ucku, Bv9_203290_yzmh, Bv9_203810_pcsz, Bv9_204671z3028, Bv9_204821z3032, Bv9_204970_krwo, Bv9_204971z3039, Bv9_205051z3046, Bv9_205131z3049, Bv9_205460_crqt, Bv9_205510_opra, Bv9_205520_jtrr, Bv9_205800_nsqu, Bv9_205880_qpgc, Bv9_206170_reor, Bv9_206330_dkhx, Bv9_206900_ishk, Bv9_207011z3085,
Bv9_207050_hwdc, Bv9_207131z3092, Bv9_207480_tipq, Bv9_207621z3123, Bv9_207820_hxjx, Bv9_207911z3136, Bv9_208050_zwcg, Bv9_208231z3149, Bv9_208300_fcfp, Bv9_208441z3163, Bv9_208591z3165, Bv9_208651z3168, Bv9_208670_jjfi, Bv9_208720_nxpf, Bv9_208740_spzu, Bv9_208930_krcq, Bv9_209551z3201, Bv9_209590_dhqk, Bv9_209610_zafa, Bv9_209720_nhtt, Bv9_209731z3206, Bv9_209731z3207, Bv9_210291z3228, Bv9_210300_mfjt, Bv9_210351z3233,
Bv9_210540_qwyq, Bv9_210860_xydz, Bv9_210950_iapk, Bv9_210970_hcnd, Bv9_211191z3250, Bv9_211330_quws, Bv9_211371z3259, Bv9_211410_kzca, Bv9_211430_oict, Bv9_212540_wrur, Bv9_212920_nxnj, Bv9_213400_rwok, Bv9_213410_uqry, Bv9_214060_hwek, Bv9_214300_nfsx, Bv9_214600_itiq, Bv9_214730_xhsg, Bv9_215050_qocg, Bv9_215251z3306, Bv9_215360_dxfs, Bv9_215390_firz, Bv9_215530_dukz, Bv9_215580_aasm, Bv9_216140_xzez, Bv9_216410_wyqo,
Bv9_216420_cpor, Bv9_216470_enpi, Bv9_216530_dyiq, Bv9_216640_rsoo, Bv9_216780_fqah, Bv9_216920_hwem, Bv9_217020_tkcc, Bv9_217290_hqxy, Bv9_219750_qtdu, Bv9_219840_yadp, Bv9_220510_cjsi, Bv9_220560_zyfa, Bv9_220750_iqfp, Bv9_220780_hcsw, Bv9_221000_fyok, Bv9_221070_tswg, Bv9_221770_hfmi, Bv9_222130_rhud, Bv9_222140_pnen, Bv9_222260_pdzu, Bv9_222330_fsfa, Bv9_222630_jkqo, Bv9_223130_tdht, Bv9_223330_ddqk, Bv9_223570_reim,
Bv9_223950_yrns, Bv9_224060_fzdc, Bv9_224260_paaa, Bv9_224470_hqwa, Bv9_224850_tamh, Bv9_224931z3346, Bv9_225300_jjup, Bv9_225310_xznz, Bv9_225370_znnz, Bv9_225411z3364, Bv9_225491z3365, Bv9_225500_xmmp, Bv9_225541z3368, Bv9_225801z3373, Bv9_225840_iyth, Bv9_225910_hhwt, Bv9_226040_itgg, Bv9_226110_qgsj, Bv9_226121z3384, Bv9_226121z3388, Bv_000070_zzqu, Bv_000130_xgwe, Bv_000350_emwk, Bv_000441z1, Bv_000471z6,
Bv_000851z18, Bv_000851z20, Bv_001390_uopx, Bv_001481z36, Bv_001481z39, Bv_001491z41, Bv_001690_zgyt, Bv_001830_xauc, Bv_002090_jryj, Bv_002200_jshe, Bv_003460_phqp, Bv_003541z111, Bv_003560_weyi, Bv_003830_qnmf, Bv_004100_ujuf, Bv_004551z151, Bv_004620_pwog, Bv_005070_jjst, Bv_005190_prei, Bv_005240_zzjk, Bv_005310_dhrx, Bv_005951z188, Bv_006290_kpfu, Bv_006520_rqwr, Bv_006551z205,
Bv_006700_yiux, Bv_007060_ipna, Bv_007131z216, Bv_007131z219, Bv_007201z222, Bv_007391z224, Bv_007421z225, Bv_007441z228, Bv_007590_xrno, Bv_007691z242, Bv_008351z259, Bv_008511z266, Bv_008840_uqxw, Bv_009351z285, Bv_009370_qwwe, Bv_009531z293, Bv_009531z294, Bv_009811z299, Bv_010230_dhga, Bv_010611z320, Bv_010711z325, Bv_010731z331, Bv_010741z333, Bv_010750_yozs, Bv_010830_jrft,
Bv_011300_xxor, Bv_011671z354, Bv_012381z375, Bv_012411z378, Bv_012631z389, Bv_012631z391, Bv_013571z426, Bv_013771z431, Bv_013791z435, Bv_013951z444, Bv_014021z450, Bv_014210_ycea, Bv_014230_iurc, Bv_014951z499, Bv_015280_xzpp, Bv_015501z525, Bv_015510_eqih, Bv_015511z527, Bv_015691z542, Bv_016160_sfod, Bv_016411z594, Bv_016590_eotc, Bv_016611z624, Bv_017281z745, Bv_017310_douo,
Bv_017340_eiec, Bv_018191z898, Bv_018411z955, Bv_018621z979, Bv_018641z989, Bv_019011z1050, Bv_019041z1062, Bv_019561z1212, Bv_020291z1337, Bv_020551z1370, Bv_022161z1673, Bv_023340_guqo, Bv_023540_ixeq, Bv_023721z2004, Bv_024011z2048, Bv_024901z2233, Bv_025740_xdin, Bv_026130_yruh, Bv_028141z2918, Bv_028211z2940, Bv_028570_fwuf, Bv_028611z3026, Bv_028921z3119, Bv_029241z3194, Bv_029421z3245,
Bv_029460_yrha, Bv_030111z3412, Bv_030711z3588, Bv_031301z3777, Bv_032161z3990, Bv_032311z4044, Bv_032561z4117, Bv_033191z4357, Bv_033371z4431, Bv_033741z4548, Bv_033811z4569, Bv_033821z4572, Bv_034021z4633, Bv_034171z4683, Bv_034281z4743, Bv_035331z5083, Bv_035821z5288, Bv_036151z5416, Bv_037121z5833, Bv_037261z5874, Bv_037401z5952, Bv_037451z5975, Bv_037460_gjez, Bv_038001z6219, Bv_038111z6265,
Bv_038201z6316, Bv_038380_ozzs, Bv_038861z6615, Bv_039101z6704, Bv_039400_wfyj, Bv_039641z6972, Bv_039690_ecdk, Bv_039861z7095, Bv_040411z7386, Bv_040491z7412, Bv_040621z7500, Bv_040811z7613, Bv_041491z7953, Bv_041661z8081, Bv_041911z8249, Bv_042001z8305, Bv_042071z8394, Bv_042171z8477, Bv_042311z8593, Bv_042331z8603, Bv_042471z8693, Bv_042711z8925
